MapMan bin: RNA biosynthesis > DNA-dependent RNA polymerase complexes > RNA polymerase II complex
Species: Spirodela polyrhiza
Database: MapMan bin assignment (MapMan store resource 545)
Identifier: 15.1.2
Parent bin: RNA biosynthesis > DNA-dependent RNA polymerase complexes
Child terms with annotated genes: RNA biosynthesis > DNA-dependent RNA polymerase complexes > RNA polymerase II complex > subunit NRPB1 (1); RNA biosynthesis > DNA-dependent RNA polymerase complexes > RNA polymerase II complex > subunit NRPB2 (1); RNA biosynthesis > DNA-dependent RNA polymerase complexes > RNA polymerase II complex > subunit NRPB3 (1); RNA biosynthesis > DNA-dependent RNA polymerase complexes > RNA polymerase II complex > subunit NRPB4 (1); RNA biosynthesis > DNA-dependent RNA polymerase complexes > RNA polymerase II complex > subunit NRPB5 (1); RNA biosynthesis > DNA-dependent RNA polymerase complexes > RNA polymerase II complex > subunit NRPB7 (1); RNA biosynthesis > DNA-dependent RNA polymerase complexes > RNA polymerase II complex > subunit NRPB9 (1); RNA biosynthesis > DNA-dependent RNA polymerase complexes > RNA polymerase II complex > subunit NRPB11 (1)

RNA biosynthesis > DNA-dependent RNA polymerase complexes > RNA polymerase II complex > subunit NRPB1 (1):
spipo11g0040100

RNA biosynthesis > DNA-dependent RNA polymerase complexes > RNA polymerase II complex > subunit NRPB2 (1):
spipo13g0009700

RNA biosynthesis > DNA-dependent RNA polymerase complexes > RNA polymerase II complex > subunit NRPB3 (1):
spipo24g0020400

RNA biosynthesis > DNA-dependent RNA polymerase complexes > RNA polymerase II complex > subunit NRPB4 (1):
spipo19g0038000

RNA biosynthesis > DNA-dependent RNA polymerase complexes > RNA polymerase II complex > subunit NRPB5 (1):
- spipo0g0040300

RNA biosynthesis > DNA-dependent RNA polymerase complexes > RNA polymerase II complex > subunit NRPB7 (1):
- spipo6g0058100

RNA biosynthesis > DNA-dependent RNA polymerase complexes > RNA polymerase II complex > subunit NRPB9 (1):
spipo2g0057100

RNA biosynthesis > DNA-dependent RNA polymerase complexes > RNA polymerase II complex > subunit NRPB11 (1):
- spipo8g0055200
